L-serine biosynthesis in Marinobacter litoralis

Class: Amino-acid biosynthesis. Proteins placed by automatic annotation (unreviewed entries).

Sub-pathway: L-serine from 3-phospho-D-glycerate
Step 1 of 3: phosphoglycerate dehydrogenase (EC 1.1.1.95); 2-oxoglutarate reductase (EC 1.1.1.399). Genes: serA (DOQ08_01415, A0A3M2RGM5)
  (2R)-3-phosphoglycerate + NAD(+) = 3-phosphooxypyruvate + NADH + H(+) [RHEA:12641]
  (R)-2-hydroxyglutarate + NAD(+) = 2-oxoglutarate + NADH + H(+) [RHEA:49612]
Step 2 of 3: phosphoserine transaminase (EC 2.6.1.52). Genes: serC (DOQ08_02875, A0A3M2R9W8)
  O-phospho-L-serine + 2-oxoglutarate = 3-phosphooxypyruvate + L-glutamate [RHEA:14329]
  4-(phosphooxy)-L-threonine + 2-oxoglutarate = (R)-3-hydroxy-2-oxo-4-phosphooxybutanoate + L-glutamate [RHEA:16573]
Step 3 of 3: phosphoserine phosphatase (EC 3.1.3.3). Genes: serB_1 (DOQ08_01386, A0A3M2RFH8)
  O-phospho-L-serine + H2O = L-serine + phosphate [RHEA:21208]
  O-phospho-D-serine + H2O = D-serine + phosphate [RHEA:24873]
